Organism: Barnesiella intestinihominis YIT 11860
Category: Metabolite Pathway / Metabolic
Propagated by homology from SMP0000795

Genes in the diagram
HMPREF9448_02281, HMPREF9448_01341

Compounds and other labels in the diagram
Cadaverine; Carbon dioxide; Hydrogen Ion; L-Lysine

Description
Lysine is an essential amino acid used in protein synthesis. Lysine can be transported into the cell by probable cadaverine (also known as lysine antiporter). Once inside the cell, lysine is decarboxylated by lysine decarboxylase to cadaverine. Cadaverine can then exit the cell via the same type of transporter as lysine (probable cadaverine). Alternatively, lysine can be produced during lysine biosynthesis (from aspartic acid) inside the cell and used in the same pathway.

Pathway: Lysine Degradation (SMP0381373)